Riboflavin biosynthesis in Brevibacterium ravenspurgense

Class: Cofactor biosynthesis. Proteins placed by automatic annotation (unreviewed entries).

Sub-pathway: 2-hydroxy-3-oxobutyl phosphate from D-ribulose 5-phosphate
Step 1 of 1: 3,4-dihydroxy-2-butanone-4-phosphate synthase (EC 4.1.99.12); GTP cyclohydrolase II (EC 3.5.4.25). Genes: ribBA (Bravens_02055, A0A150H5J1)
  D-ribulose 5-phosphate = (2S)-2-hydroxy-3-oxobutyl phosphate + formate + H(+) [RHEA:18457]
  GTP + 4 H2O = 2,5-diamino-6-hydroxy-4-(5-phosphoribosylamino)-pyrimidine + formate + 2 phosphate + 3 H(+) [RHEA:23704]

Sub-pathway: 5-amino-6-(D-ribitylamino)uracil from GTP
Step 2 of 4: diaminohydroxyphosphoribosylaminopyrimidine deaminase (EC 3.5.4.26); 5-amino-6-(5-phosphoribosylamino)uracil reductase (EC 1.1.1.193). Genes: ribD (Bravens_02057, A0A150H643)
  2,5-diamino-6-hydroxy-4-(5-phosphoribosylamino)-pyrimidine + H2O + H(+) = 5-amino-6-(5-phospho-D-ribosylamino)uracil + NH4(+) [RHEA:21868]
  5-amino-6-(5-phospho-D-ribitylamino)uracil + NADP(+) = 5-amino-6-(5-phospho-D-ribosylamino)uracil + NADPH + H(+) [RHEA:17845]

Sub-pathway: riboflavin from 2-hydroxy-3-oxobutyl phosphate and 5-amino-6-(D-ribitylamino)uracil
Step 1 of 2: 6,7-dimethyl-8-ribityllumazine synthase (EC 2.5.1.78). Genes: ribH (Bravens_02054, A0A150H4M4)
  (2S)-2-hydroxy-3-oxobutyl phosphate + 5-amino-6-(D-ribitylamino)uracil = 6,7-dimethyl-8-(1-D-ribityl)lumazine + phosphate + 2 H2O + H(+) [RHEA:26152]
